Organism: Bombycilla garrulus. Proteins placed by automatic annotation (unreviewed entries).

Sub-pathway: L-serine from 3-phospho-D-glycerate
Step 2 of 3: phosphoserine transaminase (EC 2.6.1.52). Genes: Psat1 (BOMGAR_R07190, A0A7L1MK32)
  O-phospho-L-serine + 2-oxoglutarate = 3-phosphooxypyruvate + L-glutamate [RHEA:14329]

Pathway: L-serine biosynthesis (amino-acid biosynthesis) in Bombycilla garrulus.
